# Protein export - Encephalitozoon intestinalis
KEGG pathway ein03060
Organism: Encephalitozoon intestinalis (Eukaryotes > Fungi > Fungi incertae sedis > Microsporidia)
Genes are placed on KEGG's reference pathway by orthology. The organism may not use every step.
Only part of this genome's gene assignments is listed here.
Class: Genetic Information Processing > Folding, sorting and degradation

Genes
* Eint_090930: hypothetical protein [K12948; EC 3.4.-.-]
* Eint_091540: hypothetical protein [K16365]
